Pyrimidine metabolism in Flammeovirga pacifica WPAGA1
Subsystem of EMBL GEMs Flammeovirga pacifica WPAGA1, a genome-scale metabolic model of Flammeovirga pacifica WPAGA1. It holds 5 reactions and 5 genes.
The model file names no subsystems; reactions are grouped by the subsystem or pathway that their identifiers have in BiGG, VMH, KEGG or MetaCyc, so a group may be only a fragment of its pathway.

1. DCMP deaminase (DCMPDA), EC 3.5.4.12
   DCMP + H+ + H2O <=> DUMP + Ammonium  (cytosol)
   Genes: WP_044218876.1

2. DCTP deaminase (DCTPD2), EC 3.5.4.13
   CTP + H+ + H2O => Ammonium + UTP  (cytosol)
   Genes: WP_044224613.1

3. Pyrimidine-nucleoside phosphorylase (cytosine) (PYNP1), EC 2.4.2.2
   Cytosine + Alpha-D-Ribose 1-phosphate => Cytidine + Phosphate  (cytosol)
   Genes: WP_044221963.1

4. Pyruvate kinase(5) (PYK5), EC 2.7.1.40
   H+ + IDP + Phosphoenolpyruvate => ITP + Pyruvate  (cytosol)
   Genes: WP_044225279.1

5. Uridine kinase (ITP:Uridine) (URIK3), EC 2.7.1.48
   ITP + Uridine => H+ + IDP + UMP  (cytosol)
   Genes: WP_044224246.1